2781983.3 (emmamglass/ProbioticsAndWomensHealth): Inositol phosphate metabolism
Organism: Brachybacterium epidermidis
6 reactions and 14 genes.
The model file names no subsystems; reactions are grouped by the subsystem or pathway that their identifiers have in BiGG, VMH, KEGG or MetaCyc, so a group may be only a fragment of its pathway.
Identifiers like mtem:GCE86_03360 are KEGG genes, often of other species, which seem to stand in for this genome's matching genes.

- (+)-chiro-inositol + NAD <-> (2R,3R,4S,5S,6R)-2,3,4,5,6-pentahydroxycyclohexanone + NADH + H+ in the cytosol. D-Chiro-Inositol:Nad+ Oxidoreductase (EC 1.1.1.18, 1.1.1.369), encoded by mtem:GCE86_03360 or pjd:Pjdr2_0741 or mup:A0256_12720 or bfn:OI25_2619 or brx:BH708_13560 or cmc:CMN_00124 or spav:Spa2297_32520 or aef:GEV26_05230.
- Phytate + H2O <-> Inositol 1,2,4,5,6-pentakisphosphate + Phosphate in the cytosol. Myo-Inositol-Hexaphosphate 3-Phosphohydrolase (EC 3.1.3.62, 3.1.3.8), encoded by glp:Glo7428_1096.
- Inositol 1-phosphate + H2O -> Phosphate + L-Inositol in the cytosol. 1D-myo-Inositol 1-phosphate phosphohydrolase (EC 3.1.3.25), encoded by brx:BH708_01035.
- Inositol 4-phosphate + H2O -> Phosphate + L-Inositol in the cytosol. 1D-myo-Inositol 4-phosphate phosphohydrolase (EC 3.1.3.25), encoded by brx:BH708_01035.
- scyllo-Inositol + NAD <-> NADH + H+ + 2-Inosose in the cytosol. Scyllo-Inositol:Nad+ Oxidoreductase (EC 1.1.1.-, 1.1.1.370), encoded by dein:DAAJ005_09565.
- 2-Inosose -> DKDI + H2O in the cytosol. 2,4,6/3,5-Pentahydroxycyclohexanone hydro-lyase (EC 4.2.1.44), encoded by pue:FV140_21405 or ntr:B0W44_12490 or smaz:LH19_12510.